Organism: Erwinia billingiae Eb661. Proteins placed by automatic annotation (unreviewed entries).

Sub-pathway: FAD from FMN
Step 1 of 1: FAD synthase (EC 2.7.7.2); riboflavin kinase (EC 2.7.1.26). Genes: ribF (EbC_06730, D8MMZ7)
  FMN + ATP + H(+) = FAD + diphosphate [RHEA:17237]
  riboflavin + ATP = FMN + ADP + H(+) [RHEA:14357]

Pathway: FAD biosynthesis (cofactor biosynthesis) in Erwinia billingiae Eb661.
